Glycerol degradation via glycerol kinase pathway in Pseudoleptotrichia goodfellowii F0264

Class: Polyol metabolism. Proteins placed by automatic annotation (unreviewed entries).

Sub-pathway: sn-glycerol 3-phosphate from glycerol
Step 1 of 1: glycerol kinase (EC 2.7.1.30). Genes: glpK (HMPREF0554_0344, D0GL90)
  glycerol + ATP = sn-glycerol 3-phosphate + ADP + H(+) [RHEA:21644]
